Organism: Lolium perenne
Source: MapMan bin assignment (PLAZA 5.0)

Genes assigned to this bin (12):
V3.Lp_chr3_0G6650, V3.Lp_chr7_0.1G3344, V3.Lp_chr4_0G9618, V3.Lp_chr4_0G4554, V3.Lp_chr1_0G17572, V3.Lp_chr3_0G17152, V3.Lp_chr3_0G17148, V3.Lp_chr3_0G13692, V3.Lp_chr7_0.1G3310, V3.Lp_chr2_0G438, V3.Lp_chr4_0G23904, V3.Lp_chr3_0G17418

MapMan bin: Protein modification > phosphorylation > TKL protein kinase superfamily > protein kinase (PERK)
Identifier: 18.4.1.22
Parent bin: Protein modification > phosphorylation > TKL protein kinase superfamily
